Pathway: Streptomycin biosynthesis - Pectobacterium brasiliense
KEGG pathway pbra00521
Organism: Pectobacterium brasiliense (Prokaryotes > Bacteria > Enterobacteria > Pectobacterium)
The steps and any description are KEGG's general ones. This genome's genes are matched to them by orthology.
Class: Metabolism > Biosynthesis of other secondary metabolites

## dTDP-L-Rha biosynthesis, Glc-1P => dTDP-L-Rha (module M00793, partly present)
1. D-Glucose 1-phosphate => dTDP-glucose. dTTP + D-Glucose 1-phosphate <=> Diphosphate + dTDP-glucose (R02328, EC 2.7.7.24). Catalysed by glucose-1-phosphate thymidylyltransferase: B5S52_15015.
2. dTDP-glucose => dTDP-4-oxo-6-deoxy-D-glucose. dTDP-glucose <=> dTDP-4-oxo-6-deoxy-D-glucose + H2O (R06513, EC 4.2.1.46). Catalysed by dTDP-glucose 4,6-dehydratase: B5S52_01175.
3. dTDP-4-oxo-6-deoxy-D-glucose => dTDP-4-dehydro-beta-L-rhamnose. Reaction R06514. No gene is listed for this step.
4. dTDP-4-dehydro-beta-L-rhamnose => dTDP-L-rhamnose. Reaction R02777. No gene is listed for this step.

## Further reactions
- D-Glucose 1-phosphate <=> D-Glucose 6-phosphate (R08639, EC 5.4.2.2). Catalysed by phosphoglucomutase: B5S52_15475.
- 1D-myo-Inositol 3-phosphate => myo-Inositol. 1D-myo-Inositol 3-phosphate + H2O <=> myo-Inositol + Orthophosphate (R01187, EC 3.1.3.25). Catalysed by myo-inositol-1(or 4)-monophosphatase: B5S52_06450.
- myo-Inositol => 2,4,6/3,5-Pentahydroxycyclohexanone. myo-Inositol + NAD+ <=> 2,4,6/3,5-Pentahydroxycyclohexanone + NADH + H+ (R01183, EC 1.1.1.18). Catalysed by myo-inositol 2-dehydrogenase / D-chiro-inositol 1-dehydrogenase: B5S52_14840.
- D-Glucose => D-Glucose 6-phosphate. ATP + D-Glucose <=> ADP + D-Glucose 6-phosphate (R00299, EC 2.7.1.2). Catalysed by glucokinase: B5S52_15125.
